Polypeptide chain elongation in Catellatospora bangladeshensis

Class: Protein biosynthesis. Proteins placed by automatic annotation (unreviewed entries).

Other members. Genes: efp (Cba03nite_52320, A0A8J3JS18)
